Organism: Nostoc azollae 0708, genome GCF_000196515.1 (Cyanobacteriota); 10 of 11 orthologous groups of one pathway present.

- IlvA, Threonine deaminase (COG1171; EC 4.3.1.19): AAZO_RS06315 (WP_013190602.1, 503 aa)
- IlvB, Acetolactate synthase large subunit (COG0028; EC 2.2.1.6): AAZO_RS04065 (WP_013190278.1, 547 aa), AAZO_RS19590 (WP_013192574.1, 638 aa)
- IlvH, Acetolactate synthase small subunit (COG0440; EC 2.2.1.6): AAZO_RS05310 (WP_013190466.1, 172 aa)
- IlvC, Ketol-acid reductoisomerase (COG0059; EC 1.1.1.86): AAZO_RS01615 (WP_013189941.1, 331 aa)
- IlvD, Dihydroxyacid dehydratase (COG0129; EC 4.2.1.9): AAZO_RS01735 (WP_013189959.1, 563 aa)
- LeuA, Isopropylmalate synthase (COG0119; EC 2.3.3.13): AAZO_RS06580 (WP_013190643.1, 377 aa), AAZO_RS13300 (WP_013191657.1, 394 aa), AAZO_RS20545 (WP_013192687.1, 530 aa), AAZO_RS22890 (WP_013192980.1, 552 aa)
- LeuC, 3-isopropylmalate dehydratase large subunit (COG0065; EC 4.2.1.33): AAZO_RS23930 (WP_013193146.1, 467 aa)
- LeuD, 3-isopropylmalate dehydratase small subunit (COG0066; EC 4.2.1.33): AAZO_RS23925 (WP_013193145.1, 201 aa)
- IlvE, Branched-chain amino acid aminotransferase (COG0115; EC 2.6.1.42): AAZO_RS01675 (WP_041639204.1, 263 aa)
- AspB, Alanine aminotransferase (COG0436; EC 2.6.1.2): AAZO_RS04425 (WP_013190331.1, 400 aa), AAZO_RS06840 (WP_013190675.1, 411 aa), AAZO_RS15925 (WP_013192032.1, 402 aa), AAZO_RS24680 (WP_013193236.1, 388 aa)
Not found in this genome: TyrB (COG1448)

Pathway or system: Isoleucine, leucine, valine biosynthesis.
